OR5B12
Organism: Homo sapiens
Evidence: text mining, prediction, high-throughput screens or automatic expansion of pathway diagrams; not curated as such by hand
Identifier: Q96R08
Protein name: Olfactory receptor 5B12

Text-mined or predicted regulation:
- Transcription factors without a cited paper, each regulates transcription of OR5B12: CEBPA, HNF4A [PAZAR, DoRothEA confidence D]

Intercellular roles and location: cell surface, plasma membrane, receptor, transmembrane